Carnitine biosynthesis in Drosophila guanche

Class: Amine and polyamine biosynthesis. Proteins placed by automatic annotation (unreviewed entries).

Member: trimethyllysine dioxygenase (EC 1.14.11.8). Genes: DGUA_6G017312 (A0A3B0JK47)
  N(6),N(6),N(6)-trimethyl-L-lysine + 2-oxoglutarate + O2 = (3S)-3-hydroxy-N(6),N(6),N(6)-trimethyl-L-lysine + succinate + CO2 [RHEA:14181]
Other members. Genes: DGUA_6G001474 (A0A3B0IZZ0), DGUA_6G018978 (A0A3B0K3D7), DGUA_6G019343 (A0A3B0KUV1)
